# Streptomycin biosynthesis - Pseudomonas benzopyrenica
KEGG pathway pben00521
Organism: Pseudomonas benzopyrenica (Prokaryotes > Bacteria > other Gammaproteobacteria > Pseudomonas)
Derived from the reference map by orthology, which does not show that the pathway is active here.
Only part of this genome's gene assignments is listed here.
Class: Metabolism > Biosynthesis of other secondary metabolites

[dTDP-L-Rha biosynthesis, Glc-1P => dTDP-L-Rha (module M00793, complete in this genome)]
(1) D-Glucose 1-phosphate => dTDP-glucose. dTTP + D-Glucose 1-phosphate <=> Diphosphate + dTDP-glucose (R02328, EC 2.7.7.24). Catalysed by glucose-1-phosphate thymidylyltransferase: rfbA (V6W80_15925).
(2) dTDP-glucose => dTDP-4-oxo-6-deoxy-D-glucose. dTDP-glucose <=> dTDP-4-oxo-6-deoxy-D-glucose + H2O (R06513, EC 4.2.1.46). Catalysed by dTDP-glucose 4,6-dehydratase: rfbB (V6W80_15930).
(3) dTDP-4-oxo-6-deoxy-D-glucose <=> dTDP-4-dehydro-beta-L-rhamnose (R06514, EC 5.1.3.13). Catalysed by dTDP-4-dehydrorhamnose 3,5-epimerase: rfbC (V6W80_15920).
(4) dTDP-4-dehydro-beta-L-rhamnose => dTDP-L-rhamnose. Reaction R02777.

[Further reactions]
- D-Glucose 1-phosphate <=> D-Glucose 6-phosphate (R08639, EC 5.4.2.2). Catalysed by phosphoglucomutase: pgm (V6W80_05345); phosphomannomutase / phosphoglucomutase: algC (V6W80_23330).

[Modules complete in this genome]
- dTDP-L-Rha biosynthesis, Glc-1P => dTDP-L-Rha (M00793)
